Proline degradation in Mucilaginibacter gotjawali SA3-7

Genome GCF_002355435.1 (Bacteroidota); 2 of 2 orthologous groups present.

- AdhE, Succinate-semialdehyde dehydrogenase (COG1012; EC 1.2.1.16): MgSA37_RS02170 (WP_096349634.1, 513 aa), MgSA37_RS03580 (WP_096349885.1, 524 aa), MgSA37_RS07945 (WP_096351040.1, 508 aa), MgSA37_RS08370 (WP_096351160.1, 485 aa), MgSA37_RS14385 (WP_096352850.1, 885 aa), MgSA37_RS17850 (WP_096353825.1, 545 aa), MgSA37_RS27625 (WP_096357030.1, 479 aa)
- PutA, Proline dehydrogenase (COG0506; EC 1.5.5.2): MgSA37_RS09355 (WP_096351445.1, 396 aa)
